# Vancomycin resistance - Chitinophaga filiformis
KEGG pathway cfil01502
Organism: Chitinophaga filiformis (Prokaryotes > Bacteria > Bacteroidota > Chitinophaga)
Derived from the reference map by orthology, which does not show that the pathway is active here.
Class: Human Diseases > Drug resistance: antimicrobial

Vancomycin (VCM) is a glycopeptide antibiotic agent that inhibits the synthesis of peptidolgycan in the production of bacterial cell walls. It is active in most Gram-positive bacteria and acts by binding to the D-Ala-D-Ala C-terminus of pentapeptide, thus blocking the addition of subunits to the peptidoglycan backbone. The resistance to VCM was first described among enterococci in the late 1980s in Europe. Subsequently, vancomycin-resistant enteococci (VRE) have been observed in many countries. The genes encoding resistance are carried on plasmids that can tranfer themselves from cell to cell and on tranponsons that can jump from plamids to the chromosome. Up to now, at least six resistance operon types are characterized, namely VanA, VanB, VanC, VanD, VanE and VanG. The VanA and VanB operons are detected on plasmids or in the chromosome, whereas the rest are found in the chromosome. In addition, Streptomyces, which is non-pathogenic, non-glycopeptide-producing actinomycete, also shows high-level resistance to VCM. In Streptomyces, novel genes (vanK and vanJ) are characterized with no counterparts found in the resistance clusters of pathogenic bacteria. The expression of vancomycin resistance pathway is induced by the VanS-VanR two component system, and D-Ala-D-Lac or D-Ala-D-Ser dipsipeptides are formed in place of D-Ala-D-Ala dipeptide. Thus, VCM cannot bind to pentadepsipeptide[D-Lac] or pentadepsipeptide[D-Ser]. The D-Ala-D-Lac variation shows high levels of resistance to VCM, especially in VanA type, wheras the D-Ala-D-Ser variation shows low levels of resistance. The modified pepidoglycan can interact with cross-linking enzymes (PBPs), thus cell wall is successfully formed.

[Genes]
* MYF79_09890: M15 family metallopeptidase [K08641; EC 3.4.13.22]
* MYF79_13800: D-alanine--D-alanine ligase [K01921; EC 6.3.2.4]
* MYF79_00700: ATP-grasp domain-containing protein [K01921; EC 6.3.2.4]
* MYF79_01240: bifunctional UDP-N-acetylmuramoyl-tripeptide:D-alanyl-D-alanine ligase/alanine racemase [K01798; EC 5.1.1.1, 6.3.2.10]
* MYF79_01210: UDP-N-acetylmuramoyl-tripeptide--D-alanyl-D-alanine ligase [K01929; EC 6.3.2.10]
* mraY (MYF79_30580): phospho-N-acetylmuramoyl-pentapeptide-transferase [K01000; EC 2.7.8.13]
* murG (MYF79_30595): undecaprenyldiphospho-muramoylpentapeptide beta-N-acetylglucosaminyltransferase [K02563; EC 2.4.1.227]
